nucleotide metabolism > degradation > purine
Eucalyptus grandis, MapMan bin assignment (MapMan 3, Phytozome 201)

Identifier: 23.2.2
Parent bin: nucleotide metabolism > degradation
Child terms with annotated genes: nucleotide metabolism > degradation > purine (1); nucleotide metabolism > degradation > purine (1); nucleotide metabolism > degradation > purine (1); nucleotide metabolism > degradation > purine (1); nucleotide metabolism > degradation > purine (1); nucleotide metabolism > degradation > purine (1); nucleotide metabolism > degradation > purine (1)

Genes assigned to this bin (3):
- LOC104433383 (ureide permease 1)
- LOC104453897 (ureide permease 1)
- EUGRSUZ_G02450

Further genes annotated to more specific terms (7):
allantoin beta-alanine hypoxanthine uracil urate xanthine xanthosine
